Isoleucine, leucine, valine biosynthesis in Rhodothermus marinus DSM 4252

Genome GCF_000024845.1 (Other_Bacteria); 10 of 11 orthologous groups present.

- IlvA, Threonine deaminase (COG1171; EC 4.3.1.19): RMAR_RS10575 (WP_012844612.1, 332 aa)
  L-threonine = 2-oxobutanoate + NH4(+)
- IlvB, Acetolactate synthase large subunit (COG0028; EC 2.2.1.6): RMAR_RS03690 (WP_012843246.1, 597 aa), RMAR_RS07205 (WP_012843942.1, 581 aa)
  2 pyruvate + H(+) = (2S)-2-acetolactate + CO2
- IlvH, Acetolactate synthase small subunit (COG0440; EC 2.2.1.6): RMAR_RS03695 (WP_262500454.1, 181 aa)
  2 pyruvate + H(+) = (2S)-2-acetolactate + CO2
- IlvC, Ketol-acid reductoisomerase (COG0059; EC 1.1.1.86): RMAR_RS03700 (WP_012843248.1, 337 aa)
  (1) (2R)-2,3-dihydroxy-3-methylbutanoate + NADP(+) = (2S)-2-acetolactate + NADPH + H(+). (2) (2R,3R)-2,3-dihydroxy-3-methylpentanoate + NADP(+) = (S)-2-ethyl-2-hydroxy-3-oxobutanoate + NADPH + H(+)
- IlvD, Dihydroxyacid dehydratase (COG0129; EC 4.2.1.9): RMAR_RS01635 (WP_012842841.1, 571 aa)
  (2R)-2,3-dihydroxy-3-methylbutanoate = 3-methyl-2-oxobutanoate + H2O
- LeuA, Isopropylmalate synthase (COG0119; EC 2.3.3.13): RMAR_RS03710 (WP_012843250.1, 537 aa), RMAR_RS03725 (WP_012843253.1, 535 aa), RMAR_RS13305 (WP_041806434.1, 313 aa)
  3-methyl-2-oxobutanoate + acetyl-CoA + H2O = (2S)-2-isopropylmalate + CoA + H(+)
- LeuC, 3-isopropylmalate dehydratase large subunit (COG0065; EC 4.2.1.33): RMAR_RS03715 (WP_012843251.1, 432 aa)
  (2R,3S)-3-isopropylmalate = (2S)-2-isopropylmalate
- LeuD, 3-isopropylmalate dehydratase small subunit (COG0066; EC 4.2.1.33): RMAR_RS03720 (WP_012843252.1, 189 aa)
  (2R,3S)-3-isopropylmalate = (2S)-2-isopropylmalate
- IlvE, Branched-chain amino acid aminotransferase (COG0115; EC 2.6.1.42): RMAR_RS10535 (WP_012844605.1, 601 aa), RMAR_RS13410 (WP_012845161.1, 312 aa)
  L-leucine + 2-oxoglutarate = 4-methyl-2-oxopentanoate + L-glutamate
- AspB, Alanine aminotransferase (COG0436; EC 2.6.1.2): RMAR_RS01300 (WP_012842775.1, 402 aa), RMAR_RS06505 (WP_049772349.1, 407 aa)
  L-alanine + 2-oxoglutarate = pyruvate + L-glutamate
Not found in this genome: TyrB (COG1448)
